One subsystem of EMBL GEMs Desulfatibacillum aliphaticivorans DSM 15576, a genome-scale metabolic model of Desulfatibacillum aliphaticivorans DSM 15576: 7 reactions and 12 genes.
The model file names no subsystems; reactions are grouped by the subsystem or pathway that their identifiers have in BiGG, VMH, KEGG or MetaCyc, so a group may be only a fragment of its pathway.

- Acetate + ATP <=> Acetyl phosphate + ADP in the cytosol. Acetate kinase (EC 2.7.2.15), encoded by WP_028315394.1.
- Acetate + ATP + CoA => Acetyl-CoA + AMP + Diphosphate in the cytosol. Acetyl-CoA synthetase (EC 6.2.1.1), encoded by WP_028313445.1 or WP_028315561.1.
- H+ + Oxaloacetate => CO2 + Pyruvate in the cytosol. Oxaloacetate decarboxylase (EC 4.1.1.3), encoded by WP_028315568.1.
- CoA + Pyruvate => Acetyl-CoA + Formate in the cytosol. Pyruvate formate lyase (EC 2.3.1.54), encoded by (WP_028314579.1 and WP_084511347.1) or (WP_028314580.1 and WP_051327048.1).
- H+ + H2O + 1.5 O2 + Phosphate + Pyruvate => Acetyl phosphate + CO2 + 2 Hydrogen peroxide in the cytosol. Pyruvate Oxidase (2), encoded by WP_028316276.1.
- Acetaldehyde + H+ + NADH => Ethanol + NAD+ in the cytosol. Alcohol dehydrogenase  reverse rxn  acetaldehyde   ethanol (EC 1.1.1.71), encoded by WP_028316037.1.
- Ethanol + NAD+ <=> Acetaldehyde + H+ + NADH in the cytosol. Alcohol dehydrogenase (ethanol) (EC 1.1.1.71), encoded by WP_028313246.1 or WP_028316037.1 or WP_084511717.1.

Genes: WP_028315394.1, WP_028313445.1, WP_028315561.1, WP_028316037.1, WP_028313246.1, WP_084511717.1, WP_028315568.1, WP_028314579.1, WP_084511347.1, WP_028314580.1, WP_051327048.1, WP_028316276.1

Subsystem: Pyruvate metabolism